Mismatch repair - Alexandromys fortis (reed vole)
KEGG pathway mfot03430
Organism: Alexandromys fortis (reed vole) (Eukaryotes > Animals > Mammals > Rodents)
The steps and any description are KEGG's general ones. This genome's genes are matched to them by orthology.
Class: Genetic Information Processing > Replication and repair

[Genes]
* Pold1 (126488085): DNA polymerase delta catalytic subunit [K02327; EC 2.7.7.7]
* Pold2 (126500800): DNA polymerase delta subunit 2 [K02328]
* Ssbp1 (126505280): single-strand DNA-binding protein [K03111]
* Pold3 (126508914): DNA polymerase delta subunit 3 [K03504]
* Pold4 (126498521): DNA polymerase delta subunit 4 [K03505]
* Pcna (126496620): proliferating cell nuclear antigen [K04802]
* Rpa1 (126492376): replication protein A 70 kDa DNA-binding subunit [K07466]
* Mlh1 (126499829): DNA mismatch repair protein MLH1 [K08734]
* Msh2 (126504129): DNA mismatch repair protein MSH2 [K08735]
* Msh3 (126508490): DNA mismatch repair protein MSH3 [K08736]
* Msh6 (126504000): DNA mismatch repair protein MSH6 [K08737]
* Mlh3 (126515176): DNA mismatch repair protein MLH3 [K08739]
* Rpa2 (126506727): replication factor A2 [K10739]
* Rpa3 (126513756): replication factor A3 [K10740]
* Exo1 (126502091): exonuclease 1 [K10746; EC 3.1.-.-]
* Lig1 (126494648): LOW QUALITY PROTEIN: DNA ligase 1 [K10747; EC 6.5.1.1, 6.5.1.6, 6.5.1.7]
* Rfc1 (126506409): replication factor C subunit 1 [K10754]
* Pms2 (126489856): DNA mismatch repair protein PMS2 [K10858]
